RNA biosynthesis > RNA polymerase II-dependent transcription > transcription co-activation > SAGA complex > SPT recruitment module
Setaria viridis, MapMan bin assignment (PLAZA 5.0)

Identifier: 15.3.4.3.3
Parent bin: RNA biosynthesis > RNA polymerase II-dependent transcription > transcription co-activation > SAGA complex
Child terms with annotated genes: RNA biosynthesis > RNA polymerase II-dependent transcription > transcription co-activation > SAGA complex > SPT recruitment module > assembly platform component TRA1 (1); RNA biosynthesis > RNA polymerase II-dependent transcription > transcription co-activation > SAGA complex > SPT recruitment module > component ADA1 (5); RNA biosynthesis > RNA polymerase II-dependent transcription > transcription co-activation > SAGA complex > SPT recruitment module > component SPT20/ADA5 (2); RNA biosynthesis > RNA polymerase II-dependent transcription > transcription co-activation > SAGA complex > SPT recruitment module > component HAF/TAF1 (2); RNA biosynthesis > RNA polymerase II-dependent transcription > transcription co-activation > SAGA complex > SPT recruitment module > component SPT3/TAF13 (1)

RNA biosynthesis > RNA polymerase II-dependent transcription > transcription co-activation > SAGA complex > SPT recruitment module > assembly platform component TRA1 (1):
LOC117845326

RNA biosynthesis > RNA polymerase II-dependent transcription > transcription co-activation > SAGA complex > SPT recruitment module > component ADA1 (5):
LOC117863192, LOC117850409, LOC117850614, LOC117840961, LOC117847341

RNA biosynthesis > RNA polymerase II-dependent transcription > transcription co-activation > SAGA complex > SPT recruitment module > component SPT20/ADA5 (2):
- LOC117839315 (protein PHYTOCHROME-DEPENDENT LATE-FLOWERING)
- LOC117857959 (uncharacterized LOC117857959)

RNA biosynthesis > RNA polymerase II-dependent transcription > transcription co-activation > SAGA complex > SPT recruitment module > component HAF/TAF1 (2):
LOC117847976, LOC117851412

RNA biosynthesis > RNA polymerase II-dependent transcription > transcription co-activation > SAGA complex > SPT recruitment module > component SPT3/TAF13 (1):
- LOC117854946 (transcription initiation factor TFIID subunit 13)
